# Redox homeostasis > thiol-based redox regulation > peroxiredoxin activities

Organism: Calamus simplicifolius
Source: MapMan bin assignment (PLAZA 5.0)

Redox homeostasis > thiol-based redox regulation > peroxiredoxin activities > typical 2-Cys peroxiredoxin (2-CysPrx) (2):
CALSI_Maker00034564, CALSI_Maker00041978

Redox homeostasis > thiol-based redox regulation > peroxiredoxin activities > atypical 2-Cys peroxiredoxin (PrxQ) (2):
CALSI_Maker00030576, CALSI_Maker00005736

Redox homeostasis > thiol-based redox regulation > peroxiredoxin activities > 1-Cys peroxiredoxin (1-CysPrx) (2):
CALSI_Maker00016833, CALSI_Maker00033647

Redox homeostasis > thiol-based redox regulation > peroxiredoxin activities > type-2 peroxiredoxin (PrxII) (4):
CALSI_Maker00032443, CALSI_Maker00035507, CALSI_Maker00038080, CALSI_Maker00049322

Identifier: 10.4.2
Parent bin: Redox homeostasis > thiol-based redox regulation
Child terms with annotated genes: Redox homeostasis > thiol-based redox regulation > peroxiredoxin activities > typical 2-Cys peroxiredoxin (2-CysPrx) (2); Redox homeostasis > thiol-based redox regulation > peroxiredoxin activities > atypical 2-Cys peroxiredoxin (PrxQ) (2); Redox homeostasis > thiol-based redox regulation > peroxiredoxin activities > 1-Cys peroxiredoxin (1-CysPrx) (2); Redox homeostasis > thiol-based redox regulation > peroxiredoxin activities > type-2 peroxiredoxin (PrxII) (4)
